A KEGG organism pathway
Organism: Burkholderia metallica (Prokaryotes > Bacteria > Betaproteobacteria > Burkholderia)
Genes are placed on KEGG's reference pathway by orthology. The organism may not use every step.

Reaction sequence 1:
Step 1: Palmitoyl-CoA => trans-Hexadec-2-enoyl-CoA. Palmitoyl-CoA + FAD <=> trans-Hexadec-2-enoyl-CoA + FADH2 (R01279, EC 1.3.8.7). Catalysed by acyl-CoA dehydrogenase: WJ16_08350, WJ16_18900, WJ16_19110, WJ16_20455, WJ16_25130.
Step 2: trans-Hexadec-2-enoyl-CoA <=> (S)-3-Hydroxyhexadecanoyl-CoA. (S)-3-Hydroxyhexadecanoyl-CoA <=> trans-Hexadec-2-enoyl-CoA + H2O (R04738, EC 4.2.1.17). Catalysed by enoyl-CoA hydratase: WJ16_02315.
Step 3: (S)-3-Hydroxyhexadecanoyl-CoA <=> 3-Oxopalmitoyl-CoA. (S)-3-Hydroxyhexadecanoyl-CoA + NAD+ <=> 3-Oxopalmitoyl-CoA + NADH + H+ (R04737, EC 1.1.1.35). Catalysed by 3-hydroxyacyl-CoA dehydrogenase: WJ16_09760, WJ16_13955, WJ16_14660, WJ16_20020.
Step 4: 3-Oxopalmitoyl-CoA <=> Tetradecanoyl-CoA + Acetyl-CoA. Tetradecanoyl-CoA + Acetyl-CoA <=> CoA + 3-Oxopalmitoyl-CoA (R03991, EC 2.3.1.16). Catalysed by acetyl-CoA acyltransferase: WJ16_09750, WJ16_13950, WJ16_20025, WJ16_26840, WJ16_26870.
Step 5: Tetradecanoyl-CoA => trans-Tetradec-2-enoyl-CoA. Tetradecanoyl-CoA + FAD <=> trans-Tetradec-2-enoyl-CoA + FADH2 (R03990, EC 1.3.8.7). Catalysed by acyl-CoA dehydrogenase: WJ16_08350, WJ16_18900, WJ16_19110, WJ16_20455, WJ16_25130.
Step 6: trans-Tetradec-2-enoyl-CoA <=> (S)-3-Hydroxytetradecanoyl-CoA. (S)-3-Hydroxytetradecanoyl-CoA <=> trans-Tetradec-2-enoyl-CoA + H2O (R04740, EC 4.2.1.17). Catalysed by enoyl-CoA hydratase: WJ16_02315.
Step 7: (S)-3-Hydroxytetradecanoyl-CoA <=> 3-Oxotetradecanoyl-CoA. (S)-3-Hydroxytetradecanoyl-CoA + NAD+ <=> 3-Oxotetradecanoyl-CoA + NADH (R04739, EC 1.1.1.35). Catalysed by 3-hydroxyacyl-CoA dehydrogenase: WJ16_09760, WJ16_13955, WJ16_14660, WJ16_20020.
Step 8: 3-Oxotetradecanoyl-CoA <=> Lauroyl-CoA + Acetyl-CoA. Lauroyl-CoA + Acetyl-CoA <=> CoA + 3-Oxotetradecanoyl-CoA (R03858, EC 2.3.1.16). Catalysed by acetyl-CoA acyltransferase: WJ16_09750, WJ16_13950, WJ16_20025, WJ16_26840, WJ16_26870.
Step 9: Lauroyl-CoA => 2-trans-Dodecenoyl-CoA. Lauroyl-CoA + FAD <=> 2-trans-Dodecenoyl-CoA + FADH2 (R03857, EC 1.3.8.7). Catalysed by acyl-CoA dehydrogenase: WJ16_08350, WJ16_18900, WJ16_19110, WJ16_20455, WJ16_25130.
Step 10: 2-trans-Dodecenoyl-CoA <=> (S)-3-Hydroxydodecanoyl-CoA. (S)-3-Hydroxydodecanoyl-CoA <=> 2-trans-Dodecenoyl-CoA + H2O (R04170, EC 4.2.1.17). Catalysed by enoyl-CoA hydratase: WJ16_02315.
Step 11: (S)-3-Hydroxydodecanoyl-CoA <=> 3-Oxododecanoyl-CoA. (S)-3-Hydroxydodecanoyl-CoA + NAD+ <=> 3-Oxododecanoyl-CoA + NADH + H+ (R04741, EC 1.1.1.35). Catalysed by 3-hydroxyacyl-CoA dehydrogenase: WJ16_09760, WJ16_13955, WJ16_14660, WJ16_20020.
Step 12: 3-Oxododecanoyl-CoA <=> Decanoyl-CoA + Acetyl-CoA. Decanoyl-CoA + Acetyl-CoA <=> CoA + 3-Oxododecanoyl-CoA (R04742, EC 2.3.1.16). Catalysed by acetyl-CoA acyltransferase: WJ16_09750, WJ16_13950, WJ16_20025, WJ16_26840, WJ16_26870.
Step 13: Decanoyl-CoA => trans-Dec-2-enoyl-CoA. Decanoyl-CoA + FAD <=> trans-Dec-2-enoyl-CoA + FADH2 (R04754, EC 1.3.8.7). Catalysed by acyl-CoA dehydrogenase: WJ16_08350, WJ16_18900, WJ16_19110, WJ16_20455, WJ16_25130.
Step 14: trans-Dec-2-enoyl-CoA <=> (S)-Hydroxydecanoyl-CoA. (S)-Hydroxydecanoyl-CoA <=> trans-Dec-2-enoyl-CoA + H2O (R04744, EC 4.2.1.17). Catalysed by enoyl-CoA hydratase: WJ16_02315.
Step 15: (S)-Hydroxydecanoyl-CoA <=> 3-Oxodecanoyl-CoA. (S)-Hydroxydecanoyl-CoA + NAD+ <=> 3-Oxodecanoyl-CoA + NADH + H+ (R04743, EC 1.1.1.35). Catalysed by 3-hydroxyacyl-CoA dehydrogenase: WJ16_09760, WJ16_13955, WJ16_14660, WJ16_20020.
Step 16: 3-Oxodecanoyl-CoA <=> Octanoyl-CoA + Acetyl-CoA. Octanoyl-CoA + Acetyl-CoA <=> CoA + 3-Oxodecanoyl-CoA (R03778, EC 2.3.1.16). Catalysed by acetyl-CoA acyltransferase: WJ16_09750, WJ16_13950, WJ16_20025, WJ16_26840, WJ16_26870.
Step 17: Octanoyl-CoA => trans-Oct-2-enoyl-CoA. Octanoyl-CoA + FAD <=> trans-Oct-2-enoyl-CoA + FADH2 (R03777, EC 1.3.8.7). Catalysed by acyl-CoA dehydrogenase: WJ16_08350, WJ16_18900, WJ16_19110, WJ16_20455, WJ16_25130.
Step 18: trans-Oct-2-enoyl-CoA <=> (S)-3-Hydroxyoctanoyl-CoA. (S)-3-Hydroxyoctanoyl-CoA <=> trans-Oct-2-enoyl-CoA + H2O (R04746, EC 4.2.1.17). Catalysed by enoyl-CoA hydratase: WJ16_02315.
Step 19: (S)-3-Hydroxyoctanoyl-CoA <=> 3-Oxooctanoyl-CoA. (S)-3-Hydroxyoctanoyl-CoA + NAD+ <=> 3-Oxooctanoyl-CoA + NADH + H+ (R04745, EC 1.1.1.35). Catalysed by 3-hydroxyacyl-CoA dehydrogenase: WJ16_09760, WJ16_13955, WJ16_14660, WJ16_20020.
Step 20: 3-Oxooctanoyl-CoA <=> Hexanoyl-CoA + Acetyl-CoA. Hexanoyl-CoA + Acetyl-CoA <=> CoA + 3-Oxooctanoyl-CoA (R04747, EC 2.3.1.16). Catalysed by acetyl-CoA acyltransferase: WJ16_09750, WJ16_13950, WJ16_20025, WJ16_26840, WJ16_26870.
Step 21: Hexanoyl-CoA => trans-Hex-2-enoyl-CoA. Hexanoyl-CoA + FAD <=> trans-Hex-2-enoyl-CoA + FADH2 (R04751, EC 1.3.8.7). Catalysed by acyl-CoA dehydrogenase: WJ16_08350, WJ16_18900, WJ16_19110, WJ16_20455, WJ16_25130.
Step 22: trans-Hex-2-enoyl-CoA <=> (S)-Hydroxyhexanoyl-CoA. (S)-Hydroxyhexanoyl-CoA <=> trans-Hex-2-enoyl-CoA + H2O (R04749, EC 4.2.1.17). Catalysed by enoyl-CoA hydratase: WJ16_02315.
Step 23: (S)-Hydroxyhexanoyl-CoA <=> 3-Oxohexanoyl-CoA. (S)-Hydroxyhexanoyl-CoA + NAD+ <=> 3-Oxohexanoyl-CoA + NADH + H+ (R04748, EC 1.1.1.35). Catalysed by 3-hydroxyacyl-CoA dehydrogenase: WJ16_09760, WJ16_13955, WJ16_14660, WJ16_20020.
Step 24: 3-Oxohexanoyl-CoA <=> Butanoyl-CoA + Acetyl-CoA. Acetyl-CoA + Butanoyl-CoA <=> CoA + 3-Oxohexanoyl-CoA (R01177, EC 2.3.1.16, 2.3.1.9). Catalysed by acetyl-CoA C-acetyltransferase: WJ16_09175, WJ16_14120, WJ16_16600, WJ16_17320, WJ16_09750, WJ16_20025, WJ16_26840, WJ16_26870; acetyl-CoA acyltransferase: WJ16_09750, WJ16_13950, WJ16_20025, WJ16_26840, WJ16_26870.
Step 25: Butanoyl-CoA => Crotonoyl-CoA. Butanoyl-CoA + FAD <=> FADH2 + Crotonoyl-CoA (R01175, EC 1.3.8.7). Catalysed by acyl-CoA dehydrogenase: WJ16_08350, WJ16_18900, WJ16_19110, WJ16_20455, WJ16_25130.
Step 26: Crotonoyl-CoA <=> (S)-3-Hydroxybutanoyl-CoA. (S)-3-Hydroxybutanoyl-CoA <=> Crotonoyl-CoA + H2O (R03026, EC 4.2.1.17). Catalysed by enoyl-CoA hydratase: WJ16_02315.
Step 27: (S)-3-Hydroxybutanoyl-CoA <=> Acetoacetyl-CoA. (S)-3-Hydroxybutanoyl-CoA + NAD+ <=> Acetoacetyl-CoA + NADH + H+ (R01975, EC 1.1.1.35). Catalysed by 3-hydroxyacyl-CoA dehydrogenase: WJ16_09760, WJ16_13955, WJ16_14660, WJ16_20020.
Step 28: Acetoacetyl-CoA <=> Acetyl-CoA. 2 Acetyl-CoA <=> CoA + Acetoacetyl-CoA (R00238, EC 2.3.1.16, 2.3.1.9). Catalysed by acetyl-CoA C-acetyltransferase: WJ16_09175, WJ16_14120, WJ16_16600, WJ16_17320, WJ16_09750, WJ16_20025, WJ16_26840, WJ16_26870; acetyl-CoA acyltransferase: WJ16_09750, WJ16_13950, WJ16_20025, WJ16_26840, WJ16_26870.

Further reactions:
- Hexadecanoic acid <=> Palmitoyl-CoA. ATP + Hexadecanoic acid + CoA <=> AMP + Palmitoyl-CoA + Diphosphate (R01280, EC 6.2.1.3). Catalysed by long-chain-fatty-acid---CoA ligase: WJ16_02355, WJ16_07420, WJ16_13135, WJ16_17220, WJ16_32110.
- Glutaryl-CoA => Crotonoyl-CoA. Glutaryl-CoA + FAD <=> FADH2 + Crotonoyl-CoA + CO2 (R02487, EC 1.3.8.6). Catalysed by glutaryl-CoA dehydrogenase: WJ16_03710.
- Primary alcohol <=> Aldehyde. Primary alcohol + NAD+ <=> Aldehyde + NADH + H+ (R00623, EC 1.1.1.1). Catalysed by S-(hydroxymethyl)glutathione dehydrogenase / alcohol dehydrogenase: WJ16_13360; alcohol dehydrogenase, propanol-preferring: WJ16_26240, WJ16_26510.
- Aldehyde <=> Fatty acid. Aldehyde + NAD+ + H2O <=> Fatty acid + NADH + H+ (R00631, EC 1.2.1.3). Catalysed by aldehyde dehydrogenase (NAD+): WJ16_08955, WJ16_12450, WJ16_19400, WJ16_19460, WJ16_21300, WJ16_26300.
- Fatty acid => omega-Hydroxy fatty acid. Fatty acid + Oxygen + 2 Reduced rubredoxin + 2 H+ <=> omega-Hydroxy fatty acid + 2 Oxidized rubredoxin + H2O (R01347, EC 1.14.15.3). Catalysed by alkane 1-monooxygenase: WJ16_04520.
- Oxidized rubredoxin => Reduced rubredoxin. 2 Reduced rubredoxin + NAD+ + H+ <=> 2 Oxidized rubredoxin + NADH (R02000, EC 1.18.1.3). Catalysed by 3-phenylpropionate/trans-cinnamate dioxygenase ferredoxin reductase component: WJ16_13765, WJ16_27955.
- Reduced rubredoxin + Alkane => Primary alcohol + Oxidized rubredoxin. Alkane + 2 Reduced rubredoxin + Oxygen + 2 H+ <=> 2 Oxidized rubredoxin + Primary alcohol + H2O (R02281, EC 1.14.15.3). Catalysed by alkane 1-monooxygenase: WJ16_04520.

Name of this pathway: Fatty acid degradation - Burkholderia metallica
KEGG pathway bmec00071
Class: Metabolism > Lipid metabolism

Modules complete in this genome:
- beta-Oxidation, acyl-CoA synthesis (M00086)
- beta-Oxidation (M00087)
